tRNA modification in Methylorubrum extorquens AM1

Genome GCF_000022685.1 (Alphaproteobacteria); 39 of 67 orthologous groups present.

- DusA, tRNA-dihydrouridine synthase (COG0042; EC 1.3.1.91): MEXAM1_RS03475 (WP_003603719.1, 340 aa), MEXAM1_RS14225 (WP_043766265.1, 342 aa)
- MiaA, tRNA A37 N6-isopentenylltransferase MiaA (COG0324; EC 2.5.1.75): MEXAM1_RS13395 (WP_003597759.1, 317 aa)
- MiaB, tRNA A37 methylthiotransferase MiaB (COG0621; EC 2.8.4.3): MEXAM1_RS13735 (WP_004446537.1, 410 aa), MEXAM1_RS16130 (WP_003602885.1, 446 aa), MEXAM1_RS20205 (WP_003605876.1, 448 aa)
- TsaB, tRNA A37 threonylcarbamoyladenosine modification protein TsaB (COG1214): MEXAM1_RS16110 (WP_003602881.1, 226 aa)
- TsaC, tRNA A37 threonylcarbamoyladenosine synthetase subunit TsaC/SUA5/YrdC (COG0009; EC 2.7.7.87): MEXAM1_RS21215 (WP_003604651.1, 329 aa)
- TsaD, tRNA A37 threonylcarbamoyltransferase TsaD (COG0533; EC 2.3.1.234): MEXAM1_RS02690 (WP_012252470.1, 347 aa)
- TsaE, tRNA A37 threonylcarbamoyladenosine biosynthesis protein TsaE (COG0802): MEXAM1_RS23045 (WP_003606023.1, 542 aa)
- TrmB, tRNA G46 N7-methylase TrmB (COG0220; EC 2.1.1.33): MEXAM1_RS16655 (WP_003599337.1, 245 aa)
- TrmD, tRNA G37 N-methylase TrmD (COG0336; EC 2.1.1.228): MEXAM1_RS02330 (WP_012752111.1, 240 aa)
- MnmA, tRNA U34 2-thiouridine synthase MnmA/TrmU, contains the PP-loop ATPase domain (COG0482; EC 2.8.1.13): MEXAM1_RS21170 (WP_003606503.1, 385 aa)
- MnmE, tRNA U34 5-carboxymethylaminomethyl modifying GTPase MnmE/TrmE (COG0486): MEXAM1_RS07050 (WP_003601470.1, 444 aa)
- MnmG, tRNA U34 5-carboxymethylaminomethyl modifying enzyme MnmG/GidA (COG0445): MEXAM1_RS07065 (WP_003601464.1, 624 aa)
- PcnB, tRNA nucleotidyltransferase/poly(A) polymerase (COG0617; EC 2.7.7.72): MEXAM1_RS06480 (WP_012752469.1, 424 aa)
- QueA, S-adenosylmethionine:tRNA-ribosyltransferase-isomerase (queuine synthetase) (COG0809; EC 2.4.99.17): MEXAM1_RS15480 (WP_003602372.1, 368 aa)
- QueC, 7-cyano-7-deazaguanine synthase (queuosine biosynthesis) (COG0603; EC 6.3.4.20): MEXAM1_RS04780 (WP_012752284.1, 243 aa)
- QueD, 6-pyruvoyl-tetrahydropterin synthase (COG0720; EC 4.1.2.50): MEXAM1_RS04775 (WP_003604191.1, 118 aa)
- QueE, 7-carboxy-7-deazaguanine synthase NrdG/QueE (COG0602; EC:4.3.99.3): MEXAM1_RS04755 (WP_012752282.1, 212 aa)
- QueFC, NADPH-dependent 7-cyano-7-deazaguanine reductase QueF, C-terminal domain (COG0780; EC 1.7.1.13): MEXAM1_RS14060 (WP_003597466.1, 153 aa)
- QueG, Epoxyqueuosine reductase QueG (queuosine biosynthesis) (COG1600; EC 1.17.99.6): MEXAM1_RS11285 (WP_275450670.1, 392 aa)
- SpoU, tRNA G18 (ribose-2'-O)-methylase SpoU (COG0566; EC 2.1.1.34): MEXAM1_RS00285 (WP_012751964.1, 268 aa), MEXAM1_RS17375 (WP_012753330.1, 269 aa)
- TadA, tRNA(Arg) A34 adenosine deaminase TadA (COG0590; EC 3.5.4.33): MEXAM1_RS15795 (WP_012753250.1, 153 aa), MEXAM1_RS19990 (WP_003604259.1, 147 aa)
- RluF, tRNA(Tyr)-35 pseudouridylate synthase RluF (COG1187): MEXAM1_RS10750 (WP_003598766.1, 242 aa), MEXAM1_RS19945 (WP_015857309.1, 669 aa)
- Tgt, Queuine/archaeosine tRNA-ribosyltransferase (COG0343; EC 2.4.2.29): MEXAM1_RS15490 (WP_012753234.1, 383 aa), MEXAM1_RS27945 (WP_003606762.1, 449 aa)
- TilS, tRNA(Ile)-lysidine synthase TilS/MesJ or tRNA-C32 2-thiocytidine synthase TtcA (COG0037; EC 6.3.4.19;EC 2.8.1.-): MEXAM1_RS25125 (WP_015857660.1, 342 aa)
- Trm4, tRNA-C34 or C48 C5-methylase Trm4/Trm9 (COG0144; EC:2.1.1.229;EC 2.1.1.-): MEXAM1_RS01760 (WP_012752084.1, 454 aa), MEXAM1_RS14810 (WP_003603054.1, 449 aa)
- Trm7, tRNA-C32/G34 (ribose-2'-O)-methylase Trm7 (COG0293; EC 2.1.1.205): MEXAM1_RS17310 (WP_003603433.1, 239 aa)
- TrmA, tRNA/tmRNA/rRNA uracil-C5-methylase, TrmA/RlmC/RlmD family (COG2265; EC 2.1.1.35;EC 2.1.1.189;EC 2.1.1.190): MEXAM1_RS22270 (WP_015857459.1, 427 aa)
- TrmFO, Folate-dependent tRNA-U54 methylase TrmFO/GidA (COG1206; EC 2.1.1.74): MEXAM1_RS20080 (WP_043707097.1, 474 aa)
- TrmJ, tRNA-C32,U32 (ribose-2'-O)-methylase TrmJ or a related methyltransferase (COG0565; EC 2.1.1.200): MEXAM1_RS15840 (WP_003597936.1, 245 aa)
- Dcm, tRNA-C38 C5-methylase DNMT2/TRDMT1 (COG0270; EC 2.1.1.204): MEXAM1_RS00310 (WP_082222775.1, 440 aa), MEXAM1_RS25550 (WP_012753543.1, 250 aa), MEXAM1_RS27880 (WP_012753876.1, 384 aa), MEXAM1_RS28800 (WP_012754048.1, 463 aa), MEXAM1_RS29795 (WP_012754204.1, 260 aa), MEXAM1_RS29800 (WP_003597053.1, 139 aa), MEXAM1_RS35130 (WP_043766380.1, 446 aa), MEXAM1_RS35420 (WP_275450679.1, 85 aa)
- CmoB, tRNA-U34 carboxymethyltransferase CmoB (COG0500; EC 2.5.1.-): MEXAM1_RS07720 (WP_158022363.1, 299 aa)
- CmoM, tRNA-U34 5-carboxymethoxyuridine methylase CmoM (COG2227; EC:2.1.1.-): MEXAM1_RS00650 (WP_003603506.1, 262 aa), MEXAM1_RS02980 (WP_003603989.1, 409 aa), MEXAM1_RS03540 (WP_190273115.1, 248 aa), MEXAM1_RS06520 (WP_003597672.1, 323 aa), MEXAM1_RS12575 (WP_012752987.1, 764 aa), MEXAM1_RS13530 (WP_003597807.1, 393 aa), MEXAM1_RS18430 (WP_003604391.1, 242 aa), MEXAM1_RS24975 (WP_015857649.1, 243 aa)
- TapT, tRNA-U47 aminocarboxypropyltransferase TapT (COG1187; EC:2.5.1.25): MEXAM1_RS10750 (WP_003598766.1, 242 aa), MEXAM1_RS19945 (WP_015857309.1, 669 aa)
- TrmL, tRNA(Leu) C34 or U34 (ribose-2'-O)-methylase TrmL, contains SPOUT domain (COG0219; EC 2.1.1.207): MEXAM1_RS02370 (WP_003600481.1, 149 aa)
- TrmN6, tRNA1(Val) A37 N6-methylase TrmN6 (COG4123; EC 2.1.1.223): MEXAM1_RS15645 (WP_012753243.1, 250 aa)
- TrmO, tRNA (Thr-GGU) A37 N6-methylase (COG1720; EC 2.1.1.-): MEXAM1_RS02580 (WP_003605240.1, 168 aa)
- TrmR, tRNA 5-hydroxyU34 O-methylase TrmR/YrrM (COG4122; EC 2.1.1.-): MEXAM1_RS00470 (WP_012751986.1, 222 aa)
- TruA, tRNA-U38,U39,U40 pseudouridine synthase TruA (COG0101; EC 5.4.99.12): MEXAM1_RS07330 (WP_003599872.1, 250 aa)
- TruB, tRNA-U55 pseudouridine synthase TruB (COG0130; EC 5.4.99.25): MEXAM1_RS13600 (WP_003605151.1, 341 aa)
Not found in this genome: MiaE (COG4445), TcdA (COG1179), Bud32 (COG3642), Pcc1 (COG2892), Trm11 (COG1041), MnmC (COG4121), CCA1 (COG1746), Cgi121 (COG1617), Gcd14 (COG2519), Pus10 (COG1258), SEN2 (COG1676), SelU (COG2603), Tan1 (COG1818), Thg1 (COG4021), TiaS (COG1571), TmcA (COG1444), TmcAL (COG1323), Trl1 (COG5324), Trm5 (COG2520), TrmK (COG2384), TrmY (COG1901), Trm1 (COG1867), Trm10 (COG2419), Trm14 (COG0116), TruD (COG0585), Tyw1 (COG0731), Tyw3 (COG1590),  (COG2117)
